Organism: Clostridium tetani E88. Proteins placed by automatic annotation (unreviewed entries).

Sub-pathway: 2-oxobutanoate from L-threonine
Step 1 of 1: threonine ammonia-lyase (EC 4.3.1.19). Genes: CTC_02624 (Q890M3)
  L-threonine = 2-oxobutanoate + NH4(+) [RHEA:22108]

Pathway: L-isoleucine biosynthesis (amino-acid biosynthesis) in Clostridium tetani E88.
